Pathway: Phenylalanine metabolism - Arachis hypogaea (peanut)
KEGG pathway ahf00360
Organism: Arachis hypogaea (peanut) (Eukaryotes > Plants > Eudicots > Pea family)
Genes are placed on KEGG's reference pathway by orthology. The organism may not use every step.
Class: Metabolism > Amino acid metabolism

Reactions:
* 5-Carboxy-2-pentenoyl-CoA => (3S)-3-Hydroxyadipyl-CoA. 5-Carboxy-2-pentenoyl-CoA + H2O <=> (3S)-3-Hydroxyadipyl-CoA (R06942, EC 4.2.1.17). Catalysed by enoyl-CoA hydratase: 112703210, 112723176.
* (3S)-3-Hydroxyadipyl-CoA => 3-Oxoadipyl-CoA. (3S)-3-Hydroxyadipyl-CoA + NAD+ <=> 3-Oxoadipyl-CoA + NADH + H+ (R06941, EC 1.1.1.157). Catalysed by 3-hydroxybutyryl-CoA dehydrogenase: 112737983, 112790126.
* Phenylpyruvate <=> L-Phenylalanine. L-Phenylalanine + 2-Oxoglutarate <=> Phenylpyruvate + L-Glutamate (R00694, EC 2.6.1.1, 2.6.1.5, 2.6.1.9). Catalysed by aspartate aminotransferase, chloroplastic: 112697536, 112755759; tyrosine aminotransferase: 112707148, 112707762, 112737703, 112737991, 112771508, 112772365, 112789831, 112790135; histidinol-phosphate aminotransferase: 112697622, 112755861; aspartate aminotransferase, cytoplasmic: 112716157, 112783205; aspartate aminotransferase, mitochondrial: 112737780, 112789911, 112789912; bifunctional aspartate aminotransferase and glutamate/aspartate-prephenate aminotransferase: 112715229, 112733285, 112771274, 112783620, 112791255.
* Phenylpyruvate => 2-Hydroxyphenylacetate. Phenylpyruvate + Oxygen <=> 2-Hydroxyphenylacetate + CO2 (R01372, EC 1.13.11.27). Catalysed by 4-hydroxyphenylpyruvate dioxygenase: 112702058, 112764180.
* Phenylpyruvate <=> 2-Hydroxy-3-phenylpropenoate (R01378, EC 5.3.2.1). Catalysed by phenylpyruvate tautomerase: 112697506, 112723605, 112728074, 112728076, 112743735, 112751104, 112751116, 112797105.
* 2-Phenylacetamide => Phenylacetic acid. 2-Phenylacetamide + H2O <=> Phenylacetic acid + Ammonia (R02540, EC 3.5.1.4). Catalysed by amidase: 112710862, 112732702, 112736277, 112736278, 112737047, 112737052, 112737328, 112737329, 112789054, 112789056, 112789407, 112792615.
* L-Phenylalanine => trans-Cinnamate. L-Phenylalanine <=> trans-Cinnamate + Ammonia (R00697, EC 4.3.1.24). Catalysed by phenylalanine ammonia-lyase: 112696529, 112706813, 112712613, 112725678, 112728963, 112759199, 112760446, 112765227, 112765954, 112772494, 112779615.
* L-Phenylalanine => Phenethylamine. L-Phenylalanine <=> Phenethylamine + CO2 (R00699, EC 4.1.1.28). Catalysed by aromatic-L-amino-acid/L-tryptophan decarboxylase: 112695153, 112726397, 112733223, 112737957, 112742213, 112758797, 112770115, 112778706.
* Phenethylamine <=> Phenylacetaldehyde. Phenethylamine + Oxygen + H2O <=> Phenylacetaldehyde + Ammonia + Hydrogen peroxide (R02613, EC 1.4.3.21). Catalysed by primary-amine oxidase: 112705224, 112707518, 112711799, 112711800, 112711801, 112723000, 112736288, 112737643, 112749961, 112772978, 112775067, 112778213, 112778214, 112790449, 112801171.
